Peptidyl-diphthamide biosynthesis in Actinia tenebrosa

Class: Protein modification. Proteins placed by automatic annotation (unreviewed entries).

Member: diphthine--ammonia ligase (EC 6.3.1.14). Genes: LOC116295777 (A0A6P8HW34)
  diphthine-[translation elongation factor 2] + NH4(+) + ATP = diphthamide-[translation elongation factor 2] + AMP + diphosphate + H(+) [RHEA:19753]
Member: 2-(3-amino-3-carboxypropyl)histidine synthase (EC 2.5.1.108). Genes: LOC116297752 (A0A6P8I307)
  L-histidyl-[translation elongation factor 2] + S-adenosyl-L-methionine = 2-[(3S)-amino-3-carboxypropyl]-L-histidyl-[translation elongation factor 2] + S-methyl-5'-thioadenosine + H(+) [RHEA:36783]
Member: diphthine methyl ester synthase (EC 2.1.1.314). Genes: LOC116293077 (A0A6P8HUE3)
  2-[(3S)-amino-3-carboxypropyl]-L-histidyl-[translation elongation factor 2] + 4 S-adenosyl-L-methionine = diphthine methyl ester-[translation elongation factor 2] + 4 S-adenosyl-L-homocysteine + 3 H(+) [RHEA:42652]
Other members. Genes: LOC116305231 (A0A6P8IVF5)
